# Carbon fixation in photosynthetic organisms - Kineococcus sp. DHX-1
KEGG pathway kih00710
Organism: Kineococcus sp. DHX-1
Derived from the reference map by orthology, which does not show that the pathway is active here.
Only part of this genome's gene assignments is listed here.
Class: Metabolism > Energy metabolism

## Reactions
3-Phospho-D-glyceroyl phosphate => D-Glyceraldehyde 3-phosphate. D-Glyceraldehyde 3-phosphate + Orthophosphate + NAD+ <=> 3-Phospho-D-glyceroyl phosphate + NADH + H+ (R01061, EC 1.2.1.12). Catalysed by glyceraldehyde 3-phosphate dehydrogenase (phosphorylating): gap (ACFEMC_16360).
